# Sox11
Organism: Mus musculus (translated from human by orthology)
Identifier: Q7M6Y2
Protein name: Transcription factor SOX-11

Regulation collected from pathway and interaction resources:
Ar (Androgen receptor) regulates transcription of Sox11 [HTRIdb; PMID 20610535]
Chd8 (ATP-dependent chromatin remodeler CHD8) represses transcription of Sox11 [SIGNOR; PMID 32839322]
Phosphorylation at Ser133 by Prkaca [PhosphoSite]
Phosphorylation at Ser244 by Gsk3b [PhosphoSite]
Phosphorylation at Ser289 by Gsk3b [PhosphoSite]